Solute transport > primary active transport > ABC superfamily
Vaccinium macrocarpon, MapMan bin assignment (PLAZA 5.0)

Identifier: 24.1.3
Parent bin: Solute transport > primary active transport
Child terms with annotated genes: Solute transport > primary active transport > ABC superfamily > ABC1 family (49); Solute transport > primary active transport > ABC superfamily > ABC2 family (68)

Solute transport > primary active transport > ABC superfamily > ABC1 family (49):
- vmacro00312
- vmacro02460
- vmacro02712
- vmacro03403
- vmacro03980
- vmacro05707
- vmacro05708
- vmacro05709
- vmacro05866
- vmacro06248
- vmacro06249
- vmacro06586
- vmacro06750
- vmacro07146
- vmacro07147
- vmacro07294
- vmacro07417
- vmacro07501
- vmacro07502
- vmacro07574
- vmacro07949
- vmacro09052
- vmacro09054
- vmacro09056
- vmacro09758
- vmacro10097
- vmacro10098
- vmacro11459
- vmacro11461
- vmacro11548
- vmacro11556
- vmacro12953
- vmacro13548
- vmacro14183
- vmacro14791
- vmacro16142
- vmacro16161
- vmacro16197
- vmacro16789
- vmacro17394
- vmacro17884
- vmacro18139
- vmacro18219
- vmacro18220
- vmacro18805
- vmacro18814
- vmacro19059
- vmacro22717
- vmacro23038

Solute transport > primary active transport > ABC superfamily > ABC2 family (68):
- vmacro01602
- vmacro16561
- vmacro18856
- vmacro06186
- vmacro01601
- vmacro08777
- vmacro12973
- vmacro01611
- vmacro00090
- vmacro04829
- vmacro04987
- vmacro07385
- vmacro05213
- vmacro18113
- vmacro02964
- vmacro06603
- vmacro01612
- vmacro12974
- vmacro05215
- vmacro01607
- vmacro18111
- vmacro01608
- vmacro16737
- vmacro23401
- vmacro22057
- vmacro10511
- vmacro06170
- vmacro05223
- vmacro14279
- vmacro18112
- vmacro23462
- vmacro04828
- vmacro11235
- vmacro10282
- vmacro04132
- vmacro14362
- vmacro08827
- vmacro10292
- vmacro14363
- vmacro09500
- vmacro18114
- vmacro16563
- vmacro17767
- vmacro01617
- vmacro16741
- vmacro14415
- vmacro11826
- vmacro07511
- vmacro04983
- vmacro05224
- vmacro01838
- vmacro16562
- vmacro03290
- vmacro03288
- vmacro08679
- vmacro07386
- vmacro09627
- vmacro05214
- vmacro05211
- vmacro14241
- vmacro01610
- vmacro12486
- vmacro14364
- vmacro07130
- vmacro07837
- vmacro08830
- vmacro05210
- vmacro12789
